Organism: Mycetomoellerius zeteki. Proteins placed by automatic annotation (unreviewed entries).

Other members. Genes: ALC60_12276 (A0A151WLS3)

Pathway: GMP biosynthesis (purine metabolism) in Mycetomoellerius zeteki.
